A KEGG organism pathway
Organism: Hylemonella gracilis (Prokaryotes > Bacteria > Betaproteobacteria > Hylemonella)
Genes are placed on KEGG's reference pathway by orthology. The organism may not use every step.

[Genes]
- DW355_05115: excinuclease ABC subunit UvrA [K03701]
- DW355_13575: excinuclease ABC subunit UvrC [K03703]
- DW355_07055: hypothetical protein [K03657; EC 5.6.2.4]
- DW355_16830: DNA helicase II [K03657; EC 5.6.2.4]
- DW355_08575: DNA polymerase I [K02335; EC 2.7.7.7]
- DW355_13950: NAD-dependent DNA ligase LigA [K01972; EC 6.5.1.2]

Name of this pathway: Nucleotide excision repair - Hylemonella gracilis
KEGG pathway hgr03420
Class: Genetic Information Processing > Replication and repair
